Organism: Nothoprocta perdicaria. Proteins placed by automatic annotation (unreviewed entries).

Sub-pathway: L-homocysteine from S-adenosyl-L-homocysteine
Step 1 of 1: adenosylhomocysteinase (EC 3.13.2.1). Genes: AHCY (A0A8C6YR61)
  S-adenosyl-L-homocysteine + H2O = L-homocysteine + adenosine [RHEA:21708]

Pathway: L-homocysteine biosynthesis (amino-acid biosynthesis) in Nothoprocta perdicaria.
